Organism: Salvia bowleyana
Source: MapMan bin assignment (PLAZA 5.0)

Genes assigned to this bin (2):
- SalBow7G2709
- SalBow7G4727

MapMan bin: Nutrient uptake > metal homeostasis > iron > chelation-based strategy uptake > phytosiderophore biosynthesis > nicotianamine synthase
Identifier: 25.4.2.2.1.1
Parent bin: Nutrient uptake > metal homeostasis > iron > chelation-based strategy uptake > phytosiderophore biosynthesis
